S-adenosyl-L-methionine biosynthesis in Sulfuriferula nivalis

Class: Amino-acid biosynthesis. Proteins placed by automatic annotation (unreviewed entries).

Sub-pathway: S-adenosyl-L-methionine from L-methionine
Step 1 of 1: methionine adenosyltransferase (EC 2.5.1.6). Genes: metK (SFSGTM_00330, A0A809RCF0)
  L-methionine + ATP + H2O = S-adenosyl-L-methionine + phosphate + diphosphate [RHEA:21080]
